Fatty acid beta-oxidation in Streptomyces azureus

Class: Lipid metabolism. Proteins placed by automatic annotation (unreviewed entries).

Member: 3-hydroxyacyl-CoA dehydrogenase (EC 1.1.1.35). Genes: SAZU_1294 (A0A0K8PF86), SAZU_5273 (A0A0K8PRF2)
  a (3S)-3-hydroxyacyl-CoA + NAD(+) = a 3-oxoacyl-CoA + NADH + H(+) [RHEA:22432]
